Tetrahydrofolate biosynthesis in Litorilituus lipolyticus

Class: Cofactor biosynthesis. Proteins placed by automatic annotation (unreviewed entries).

Sub-pathway: 2-amino-4-hydroxy-6-hydroxymethyl-7,8-dihydropteridine diphosphate from 7,8-dihydroneopterin triphosphate
Step 3 of 4: dihydroneopterin aldolase (EC 4.1.2.25); 7,8-dihydroneopterin epimerase (EC 5.1.99.8). Genes: folB (EPA86_03925, A0A502L1D3)
  7,8-dihydroneopterin = 6-hydroxymethyl-7,8-dihydropterin + glycolaldehyde [RHEA:10540]
  7,8-dihydroneopterin = 7,8-dihydromonapterin [RHEA:45328]

Sub-pathway: 7,8-dihydrofolate from 2-amino-4-hydroxy-6-hydroxymethyl-7,8-dihydropteridine diphosphate and 4-aminobenzoate
Step 2 of 2: tetrahydrofolate synthase (EC 6.3.2.17); dihydrofolate synthase (EC 6.3.2.12). Genes: EPA86_00265 (A0A502L5K0)
  (6S)-5,6,7,8-tetrahydrofolyl-(gamma-L-Glu)(n) + L-glutamate + ATP = (6S)-5,6,7,8-tetrahydrofolyl-(gamma-L-Glu)(n+1) + ADP + phosphate + H(+) [RHEA:10580]
  7,8-dihydropteroate + L-glutamate + ATP = 7,8-dihydrofolate + ADP + phosphate + H(+) [RHEA:23584]
  10-formyltetrahydrofolyl-(gamma-L-Glu)(n) + L-glutamate + ATP = 10-formyltetrahydrofolyl-(gamma-L-Glu)(n+1) + ADP + phosphate + H(+) [RHEA:51904]
  (6R)-5,10-methylenetetrahydrofolyl-(gamma-L-Glu)(n) + L-glutamate + ATP = (6R)-5,10-methylenetetrahydrofolyl-(gamma-L-Glu)(n+1) + ADP + phosphate + H(+) [RHEA:51912]

Sub-pathway: 5,6,7,8-tetrahydrofolate from 7,8-dihydrofolate
Step 1 of 1: dihydrofolate reductase (EC 1.5.1.3). Genes: EPA86_17770 (A0A502KPQ8)
  (6S)-5,6,7,8-tetrahydrofolate + NADP(+) = 7,8-dihydrofolate + NADPH + H(+) [RHEA:15009]

Not placed at a step:
Other members. Genes: folK (EPA86_09540, A0A502KVC9), folK (EPA86_03930, A0A502L496)
